Translation factors in Thermogladius calderae 1633

Genome GCF_000264495.1 (Crenarchaeota); 13 of 21 orthologous groups present.

- SUI1, Translation initiation factor 1 (eIF-1/SUI1) (COG0023): TCELL_RS00750 (WP_014736815.1, 104 aa)
- Efp, Translation elongation factor P (EF-P)/translation initiation factor 5A (eIF-5A) (COG0231): TCELL_RS00810 (WP_014736827.1, 132 aa)
- InfA, Translation initiation factor IF-1 (COG0361): TCELL_RS02050 (WP_014737070.1, 110 aa)
- FusA, Translation elongation factor EF-G, a GTPase (COG0480): TCELL_RS02170 (WP_014737094.1, 736 aa)
- InfB, Translation initiation factor IF-2, a GTPase (COG0532): TCELL_RS02850 (WP_014737219.1, 604 aa)
- SUI2, Translation initiation factor 2, alpha subunit (eIF-2alpha) (COG1093): TCELL_RS02410 (WP_014737137.1, 265 aa)
- GCD2, Translation initiation factor 2B subunit, eIF-2B alpha/beta/delta family (COG1184): TCELL_RS05850 (WP_014737813.1, 312 aa), TCELL_RS05855 (WP_014737814.1, 334 aa)
- eRF1, Peptide chain release factor 1 (eRF1) (COG1503): TCELL_RS06650 (WP_048163776.1, 365 aa)
- GCD7, Translation initiation factor 2, beta subunit (eIF-2beta)/eIF-5 N-terminal domain (COG1601): TCELL_RS02035 (WP_048163564.1, 143 aa)
- TIF6, Translation initiation factor 6 (eIF-6) (COG1976): TCELL_RS01970 (WP_014737055.1, 225 aa)
- EFB1, Translation elongation factor EF-1beta (COG2092): TCELL_RS02950 (WP_014737237.1, 90 aa)
- TEF1, Translation elongation factor EF-1alpha (GTPase) (COG5256): TCELL_RS02745 (WP_014737200.1, 438 aa)
- GCD11, Translation initiation factor 2, gamma subunit (eIF-2gamma, GTPase) (COG5257): TCELL_RS02860 (WP_048162991.1, 418 aa)
Not found in this genome: TufA (COG0050), Pth (COG0193), PrfA (COG0216), Tsf (COG0264), InfC (COG0290), PrfB (COG1186), SelB (COG3276), PrfC (COG4108)
